Organism: Alteromonas aestuariivivens. Proteins placed by automatic annotation (unreviewed entries).

Member: galactokinase (EC 2.7.1.6). Genes: galK (DXV75_03240, A0A3D8MDR1)
  alpha-D-galactose + ATP = alpha-D-galactose 1-phosphate + ADP + H(+) [RHEA:13553]
Member: UDP-glucose--hexose-1-phosphate uridylyltransferase (EC 2.7.7.12). Genes: DXV75_03245 (A0A3D8MBT5)
  alpha-D-galactose 1-phosphate + UDP-alpha-D-glucose = alpha-D-glucose 1-phosphate + UDP-alpha-D-galactose [RHEA:13989]
Member: UDP-glucose 4-epimerase (EC 5.1.3.2). Genes: galE (DXV75_14205, A0A3D8M3P7)
  UDP-alpha-D-glucose = UDP-alpha-D-galactose [RHEA:22168]

Pathway: galactose metabolism (carbohydrate metabolism) in Alteromonas aestuariivivens.
